Protoheme biosynthesis in Leekyejoonella antrihumi

Class: Porphyrin-containing compound metabolism. Proteins placed by automatic annotation (unreviewed entries).

Member: coproporphyrinogen III oxidase (coproporphyrin-forming) (EC 1.3.3.15). Genes: hemG (FGL98_20815, A0A563DTM3)
  coproporphyrinogen III + 3 O2 = coproporphyrin III + 3 H2O2 [RHEA:43436]
Member: coproporphyrin ferrochelatase (EC 4.99.1.9). Genes: cpfC (FGL98_07710, A0A563E327)
  Fe-coproporphyrin III + 2 H(+) = coproporphyrin III + Fe(2+) [RHEA:49572]
